Organism: Zea mays CML103
Source: MaizeGDB_E2P2_CML103 E2P2 pathway table (computationally predicted pathway/genome database)

Steps:
1. α-D-galactopyranose + ATP => H+ + α-D-galactose 1-phosphate + ADP (EC 2.7.1.6)
   enzyme: galactokinase, encoded by Zm00021ab063740
2. H+ + α-D-galactose 1-phosphate + UTP => UDP-α-D-galactose + diphosphate (EC 2.7.7.10, 2.7.7.64)
   enzyme: UTP--hexose-1-phosphate uridylyltransferase, encoded by Zm00021ab183850, Zm00021ab229740, Zm00021ab240050, Zm00021ab277230, Zm00021ab289890
3. UDP-α-D-galactose <=> UDP-α-D-glucose (EC 5.1.3.2)
   enzyme: UDP-glucose 4-epimerase, encoded by Zm00021ab016950, Zm00021ab042940, Zm00021ab098290, Zm00021ab314840, Zm00021ab324820

Genes (11): Zm00021ab063740, Zm00021ab183850, Zm00021ab229740, Zm00021ab240050, Zm00021ab277230, Zm00021ab289890, Zm00021ab016950, Zm00021ab042940, Zm00021ab098290, Zm00021ab314840, Zm00021ab324820

The pathway described above is: D-galactose detoxification

Identifier: PWY-3821
Synonyms: UDP-D-galatose biosynthesis (from D-galactose)
Pathway class: Detoxification
Linked pathways: UDP-α-D-glucose -> UDP-α-D-xylose biosynthesis -> sucrose biosynthesis I (from photosynthesis)
Evidence in the reference record: computational

Summary (from the reference record of this pathway):
Even at low concentrations, free galactose and its derivatives are toxic to plants. This has been shown to be due to the inhibition of incorporation of glucose into cellulose, which in turns results in an inhibition of elongation of growth. However the molecular basis galactose toxicity is unclear. Feeding inhibitory concentrations of external galactose to intact roots is linked to an increase in galactose-1-phosphate but a decrease of UDP-galactose. It was shown that galactose-1-phosphate can act as a competitive inhibitor of UTP:glucose-1-phosphate uridyl transferase thereby inhibiting the formation of UDP-glucose, a precursor of cellulose biosynthesis (note that it was subsequently argued that the concentration of galactose-1-phosphate used in the experiment is unlikely to be physiological [PMID 9225860]. Other studies using galactose-resistant cell lines offered UDP-galactose as the main toxic metabolite (resistant lines were characterized by increased levels of UDP-galactose-4-epimerase). Irrespective of the exact mode of toxicity, plants must exercise a tight control over the levels of free galactose and its phosphorylated derivatives. Although galactose degradation is often understood to occur via the transfer of the UDP moiety of UDP-glucose to galactose-1-phosphate to form UDP-galactose (Leloir pathway, see galactose degradation I (Leloir pathway)), the degradation of galactose has also been shown in plants to occur via the conversion of galactose-1-phosphate to UDP-galactose by an uridyltransferase using UTP as uridine diphosphate source. The uridylation of galactose-1-phosphate is followed by the epimerization of UDP-galactose into UDP-glucose which is thought to play a central role as 'branch point' metabolite (formation of glucose-1-phosphate for energy needs, synthesis of transportable sucrose, or cell-wall synthesis in developing seedlings).
